A KEGG organism pathway
Organism: Methylococcus geothermalis (Prokaryotes > Bacteria > other Gammaproteobacteria > Methylococcus)
Genes are placed on KEGG's reference pathway by orthology. The organism may not use every step.

## Reactions
- beta-Alanine => Pantothenate. ATP + (R)-Pantoate + beta-Alanine <=> AMP + Diphosphate + Pantothenate (R02473, EC 6.3.2.1). Catalysed by pantoate--beta-alanine ligase: GNH96_14395.
- L-Aspartate => beta-Alanine. L-Aspartate <=> beta-Alanine + CO2 (R00489, EC 4.1.1.11). Catalysed by aspartate 1-decarboxylase: GNH96_14400.

## Compounds on the reference map, across all species
Acetyl-CoA; L-Aspartate; Malonyl-CoA; beta-Alanine; Propanoyl-CoA; Uracil; L-Histidine; 3-Oxopropanoate; Spermidine; 4-Aminobutanoate; Malonate; Carnosine; 5,6-Dihydrouracil; 4-Aminobutyraldehyde; Spermine; Propynoate; Pantothenate; Propenoyl-CoA; 1,3-Diaminopropane; 3-Hydroxypropanoate; N-Acetyl-beta-alanine; beta-Alanyl-N(pi)-methyl-L-histidine; beta-Alanyl-CoA; 3-Ureidopropionate; D-4'-Phosphopantothenate; Quinolinate; beta-Alanyl-L-arginine; beta-Alanyl-L-lysine; 3-Aminopropanal; 3-Hydroxypropionyl-CoA; beta-Nitropropanoate; 3-Aminopropiononitrile

Name of this pathway: beta-Alanine metabolism - Methylococcus geothermalis
KEGG pathway metu00410
Class: Metabolism > Metabolism of other amino acids

## Related pathways
- Fatty acid biosynthesis; Pyrimidine metabolism; Alanine, aspartate and glutamate metabolism; Arginine and proline metabolism; Cyanoamino acid metabolism; Propanoate metabolism; Pantothenate and CoA biosynthesis
